# Glycine, serine and threonine metabolism - Robbsia andropogonis
KEGG pathway rand00260
Organism: Robbsia andropogonis (Prokaryotes > Bacteria > Betaproteobacteria > Robbsia)
Projected from a reference pathway through KEGG orthologs, so not all of it need apply to this organism.
Only part of this genome's gene assignments is listed here.
Class: Metabolism > Amino acid metabolism

Serine is derived from 3-phospho-D-glycerate, an intermediate of glycolysis, and glycine is derived from serine. Threonine is an essential amino acid, which animals cannot synthesize. In bacteria and plants, threonine is derived from aspartate.

Threonine biosynthesis, aspartate => homoserine => threonine (module M00018, partly present)
(1) L-Aspartate => 4-Phospho-L-aspartate. Reaction R00480.
(2) 4-Phospho-L-aspartate => L-Aspartate 4-semialdehyde. L-Aspartate 4-semialdehyde + Orthophosphate + NADP+ <=> 4-Phospho-L-aspartate + NADPH + H+ (R02291, EC 1.2.1.11). Catalysed by aspartate-semialdehyde dehydrogenase: asd (ACQUFY_06910).
(3) L-Aspartate 4-semialdehyde <=> L-Homoserine. Reaction R01773 or R01775.
(4) L-Homoserine => O-Phospho-L-homoserine. ATP + L-Homoserine <=> ADP + O-Phospho-L-homoserine (R01771, EC 2.7.1.39). Catalysed by phosphoserine / homoserine phosphotransferase: thrH (ACQUFY_05705).
(5) O-Phospho-L-homoserine => L-Threonine. O-Phospho-L-homoserine + H2O <=> L-Threonine + Orthophosphate (R01466, EC 4.2.3.1). Catalysed by threonine synthase: thrC (ACQUFY_07700).

Serine biosynthesis, glycerate-3P => serine (module M00020, partly present)
(1) 3-Phospho-D-glycerate <=> 3-Phosphonooxypyruvate. Reaction R01513.
(2) 3-Phosphonooxypyruvate <=> O-Phospho-L-serine. O-Phospho-L-serine + 2-Oxoglutarate <=> 3-Phosphonooxypyruvate + L-Glutamate (R04173, EC 2.6.1.52). Catalysed by phosphoserine aminotransferase: serC (ACQUFY_13180).
(3) O-Phospho-L-serine => L-Serine. O-Phospho-L-serine + H2O <=> L-Serine + Orthophosphate (R00582, EC 3.1.3.3). Catalysed by phosphoserine phosphatase: serB (ACQUFY_09925); phosphoserine / homoserine phosphotransferase: thrH.

Further reactions
* Sarcosine => Glycine. Sarcosine + H2O + Oxygen <=> Glycine + Formaldehyde + Hydrogen peroxide (R00610, EC 1.5.3.1). Catalysed by sarcosine oxidase: solA (ACQUFY_20325).
* Glycine <=> L-Serine. 5,10-Methylenetetrahydrofolate + Glycine + H2O <=> Tetrahydrofolate + L-Serine (R00945, EC 2.1.2.1). Catalysed by glycine hydroxymethyltransferase: glyA (ACQUFY_12375).
* [Protein]-S8-aminomethyldihydrolipoyllysine + Tetrahydrofolate <=> Dihydrolipoylprotein + 5,10-Methylenetetrahydrofolate + Ammonia (R04125, EC 2.1.2.10). Catalysed by glycine cleavage system T protein (aminomethyltransferase): gcvT (ACQUFY_00315).
* L-Serine => L-Tryptophan. L-Serine + Indoleglycerol phosphate <=> L-Tryptophan + D-Glyceraldehyde 3-phosphate + H2O (R02722, EC 4.2.1.20). Catalysed by tryptophan synthase alpha chain: trpA (ACQUFY_06940).
* 2-Phospho-D-glycerate <=> 3-Phospho-D-glycerate (R01518, EC 5.4.2.11). Catalysed by 2,3-bisphosphoglycerate-dependent phosphoglycerate mutase: gpmA (ACQUFY_15715).

Other genes on the map
* gcvH (ACQUFY_00320): glycine cleavage system H protein [K02437]
